Organism: Rarobacter incanus. Proteins placed by automatic annotation (unreviewed entries).

Other members. Genes: FB389_0265 (A0A542SLX2), pafA (FB389_0266, A0A542SMD4)

Pathway: proteasomal Pup-dependent pathway (protein degradation) in Rarobacter incanus.
